Protein modification > phosphorylation > CMGC protein kinase superfamily > CDK protein kinase families > protein kinase (CDKE/CDK8)
Pisum sativum, MapMan bin assignment (PLAZA 5.0)

Identifier: 18.4.3.1.5
Parent bin: Protein modification > phosphorylation > CMGC protein kinase superfamily > CDK protein kinase families

Genes assigned to this bin (1):
- Psat5g058480
